Pathway: Nitrogen metabolism - Flagellimonas ulvae
KEGG pathway fue00910
Organism: Flagellimonas ulvae (Prokaryotes > Bacteria > Bacteroidota > Flagellimonas)
Genes are placed on KEGG's reference pathway by orthology. The organism may not use every step.
Only part of this genome's gene assignments is listed here.
Class: Metabolism > Energy metabolism

Reactions:
L-Glutamate <=> Ammonia. L-Glutamate + NADP+ + H2O <=> 2-Oxoglutarate + Ammonia + NADPH + H+ (R00248, EC 1.4.1.13, 1.4.1.4). Catalysed by glutamate dehydrogenase (NADP+): gdhA (ACOKFD_11130); glutamate synthase (NADPH) large chain: gltB (ACOKFD_08930).
L-Glutamine => L-Glutamate. 2 L-Glutamate + NADP+ <=> L-Glutamine + 2-Oxoglutarate + NADPH + H+ (R00114, EC 1.4.1.13). Catalysed by glutamate synthase (NADPH) large chain: gltB.
